L-leucine biosynthesis in Bordetella genomosp. 8

Class: Amino-acid biosynthesis. Proteins placed by automatic annotation (unreviewed entries).

Sub-pathway: L-leucine from 3-methyl-2-oxobutanoate
Step 1 of 4: 2-isopropylmalate synthase (EC 2.3.3.13). Genes: leuA (CAL12_00650, A0A1W6YEG9)
  3-methyl-2-oxobutanoate + acetyl-CoA + H2O = (2S)-2-isopropylmalate + CoA + H(+) [RHEA:21524]
Step 2 of 4: 3-isopropylmalate dehydratase (EC 4.2.1.33). Genes: CAL12_07730 (A0A1W6YI12), CAL12_07735 (A0A1W6YI42), leuD (CAL12_09670, A0A1W6YJ16), leuC (CAL12_09665, A0A1W6YJB1), leuD (CAL12_13610, A0A1W6YL40), leuC (CAL12_13615, A0A1W6YL99), leuD (CAL12_25400, A0A1W6YRY7), leuC (CAL12_25405, A0A1W6YS52), CAL12_26640 (A0A1W6YSF6), leuC (CAL12_26645, A0A1W6YSR0)
  (2R,3S)-3-isopropylmalate = (2S)-2-isopropylmalate [RHEA:32287]
Step 3 of 4: 3-isopropylmalate dehydrogenase (EC 1.1.1.85). Genes: leuB (CAL12_09675, A0A1W6YJ10), leuB (CAL12_25395, A0A1W6YRU2)
  (2R,3S)-3-isopropylmalate + NAD(+) = 4-methyl-2-oxopentanoate + CO2 + NADH [RHEA:32271]
Step 4 of 4: branched-chain-amino-acid transaminase (EC 2.6.1.42). Genes: ilvE (CAL12_05700, A0A1W6YH92)
  L-leucine + 2-oxoglutarate = 4-methyl-2-oxopentanoate + L-glutamate [RHEA:18321]
  L-isoleucine + 2-oxoglutarate = (S)-3-methyl-2-oxopentanoate + L-glutamate [RHEA:24801]
  L-valine + 2-oxoglutarate = 3-methyl-2-oxobutanoate + L-glutamate [RHEA:24813]
